Base excision repair - Bradyrhizobium icense
KEGG pathway bic03410
Organism: Bradyrhizobium icense (Prokaryotes > Bacteria > Alphaproteobacteria > Bradyrhizobium)
Genes are placed on KEGG's reference pathway by orthology. The organism may not use every step.
Class: Genetic Information Processing > Replication and repair

Genes:
  LMTR13_00275: endonuclease III [K10773; EC 3.2.2.-, 4.2.99.18]
  LMTR13_07360: A/G-specific adenine glycosylase [K03575; EC 3.2.2.31]
  LMTR13_20520: 3-methyladenine DNA glycosylase [K03652; EC 3.2.2.21]
  LMTR13_00675: DNA-formamidopyrimidine glycosylase [K10563; EC 3.2.2.23, 4.2.99.18]
  LMTR13_34705: DNA-3-methyladenine glycosidase [K01247; EC 3.2.2.21]
  LMTR13_07580: DNA-3-methyladenine glycosylase [K01246; EC 3.2.2.20]
  LMTR13_36050: hypothetical protein [K03649; EC 3.2.2.28]
  LMTR13_07460: uracil-DNA glycosylase [K21929; EC 3.2.2.27]
  LMTR13_11060: uracil-DNA glycosylase [K21929; EC 3.2.2.27]
  LMTR13_18075: uracil-DNA glycosylase [K21929; EC 3.2.2.27]
  LMTR13_19345: exodeoxyribonuclease III [K01142; EC 3.1.11.2]
  LMTR13_22785: exodeoxyribonuclease III [K01142; EC 3.1.11.2]
  LMTR13_38485: exodeoxyribonuclease III [K01142; EC 3.1.11.2]
  LMTR13_02450: DNA polymerase I [K02335; EC 2.7.7.7]
  LMTR13_21255: single-stranded-DNA-specific exonuclease RecJ [K07462; EC 3.1.-.-]
  LMTR13_31480: DNA ligase (NAD(+)) LigA [K01972; EC 6.5.1.2]
